FAD biosynthesis in Athene cunicularia

Class: Cofactor biosynthesis. Proteins placed by automatic annotation (unreviewed entries).

Sub-pathway: FAD from FMN
Step 1 of 1: FAD synthase (EC 2.7.7.2). Genes: FLAD1 (A0A663MCF3)
  FMN + ATP + H(+) = FAD + diphosphate [RHEA:17237]
